MapMan bin: RNA processing > RNA 3'-end processing > mRNA polyadenylation > poly(A) RNA polymerase activity > poly(A) RNA polymerase regulatory protein
Species: Lotus japonicus
Database: MapMan bin assignment (PLAZA 5.0)
Identifier: 16.3.1.1.2
Parent bin: RNA processing > RNA 3'-end processing > mRNA polyadenylation > poly(A) RNA polymerase activity

Genes assigned to this bin (3):
- Lj4g0012561
- Lj4g0023301
- Lj5g0011415
